CDP-diacylglycerol biosynthesis in Cordyceps fumosorosea ARSEF 2679

Class: Phospholipid metabolism. Proteins placed by automatic annotation (unreviewed entries).

Sub-pathway: CDP-diacylglycerol from sn-glycerol 3-phosphate
Step 3 of 3: phosphatidate cytidylyltransferase (EC 2.7.7.41). Genes: ISF_02970 (A0A168B6T7)
  a 1,2-diacyl-sn-glycero-3-phosphate + CTP + H(+) = a CDP-1,2-diacyl-sn-glycerol + diphosphate [RHEA:16229]

Not placed at a step:
Other members. Genes: ISF_06811 (A0A167R4V0)
